# Degradation of flavonoids - Hyphomonas neptunium
KEGG pathway hne00946
Organism: Hyphomonas neptunium (Prokaryotes > Bacteria > Alphaproteobacteria > Hyphomonas)
The steps and any description are KEGG's general ones. This genome's genes are matched to them by orthology.
Class: Metabolism > Biosynthesis of other secondary metabolites

Flavonoids are polyphenolic compounds with the C6-C3-C6 skeleton structure. Natural flavonoids, including their O-glycoside and C-glycoside forms, are synthesized as plant secondary metabolites and thus ubiquitously found in foods of plant origin. Because of the potential health benefits of dietary flavonoids, there has been much interest in characterizing the involvement of gut microbiome and identifying key metabolites and their interactions. For example, equol metabolized from soy products is known to have estrogenic activity.

Reactions:
- Daidzin => Daidzein. Daidzin + H2O <=> Daidzein + beta-D-Glucose (R13051, EC 3.2.1.21). Catalysed by beta-glucosidase: HNE_2446.
- Genistin => Genistein. Genistin + H2O <=> Genistein + beta-D-Glucose (R13052, EC 3.2.1.21). Catalysed by beta-glucosidase: HNE_2446.
- Isoquercitrin => Quercetin. Isoquercitrin + H2O <=> Quercetin + beta-D-Glucose (R13065, EC 3.2.1.21). Catalysed by beta-glucosidase: HNE_2446.
- Naringenin 7-O-beta-D-glucoside => Naringenin. Naringenin 7-O-beta-D-glucoside + H2O <=> Naringenin + beta-D-Glucose (R13081, EC 3.2.1.21). Catalysed by beta-glucosidase: HNE_2446.
